One subsystem of EMBL GEMs Sulfurihydrogenibium azorense Az Fu1, a genome-scale metabolic model of Sulfurihydrogenibium azorense Az Fu1: 43 reactions and 3 genes.
The model file names no subsystems; reactions are grouped by the subsystem or pathway that their identifiers have in BiGG, VMH, KEGG or MetaCyc, so a group may be only a fragment of its pathway.

1. LalaDgluMdap (tripeptide) transport via diffusion (extracellular to periplasm)
   L-alanine-D-glutamate-meso-2,6-diaminoheptanedioate [extracellular space] <=> L-alanine-D-glutamate-meso-2,6-diaminoheptanedioate [periplasm]

2. LalaDgluMdapDala (pentapeptide) transport via diffusion (extracellular to periplasm)
   L-alanine-D-glutamate-meso-2,6-diaminoheptanedioate-D-alanine [extracellular space] <=> L-alanine-D-glutamate-meso-2,6-diaminoheptanedioate-D-alanine [periplasm]

3. Acetate transport via diffusion (extracellular to periplasm)
   Acetate [extracellular space] <=> Acetate [periplasm]
   Genes: WP_012673578.1 or WP_012673799.1

4. GlcNAc-anhMurNAc transport via diffusion (extracellular to periplasm)
   N-Acetyl-D-glucosamine(anhydrous)N-Acetylmuramic acid [extracellular space] <=> N-Acetyl-D-glucosamine(anhydrous)N-Acetylmuramic acid [periplasm]

5. L-arginine transport via diffusion (extracellular to periplasm)
   L-Arginine [extracellular space] <=> L-Arginine [periplasm]
   Genes: WP_012673972.1

6. Arsenite transport via diffusion (extracellular to periplasm)
   Arsenite [extracellular space] <=> Arsenite [periplasm]

7. Butyrate transport via diffusion (extracellular to periplasm)
   Butyrate (n-C4:0) [extracellular space] <=> Butyrate (n-C4:0) [periplasm]
   Genes: WP_012673578.1 or WP_012673799.1

8. Calcium (Ca+2) transport via diffusion (extracellular to periplasm), EC 3.6.3.8
   Calcium [extracellular space] <=> Calcium [periplasm]
   Genes: WP_012673578.1 or WP_012673799.1

9. Cadmium (Cd+2) transport via diffusion (extracellular to periplasm)
   Cadmium [extracellular space] <=> Cadmium [periplasm]
   Genes: WP_012673578.1 or WP_012673799.1

10. Chloride (Cl-1) transport via diffusion (extracellular to periplasm)
   Chloride [extracellular space] <=> Chloride [periplasm]
   Genes: WP_012673578.1 or WP_012673799.1

11. CO2 transport via diffusion (extracellular to periplasm)
   CO2 [extracellular space] <=> CO2 [periplasm]
   Genes: WP_012673578.1 or WP_012673799.1

12. Cobalt (Co+2) transport via diffusion (extracellular to periplasm)
   Co2+ [extracellular space] <=> Co2+ [periplasm]
   Genes: WP_012673578.1 or WP_012673799.1

13. Copper (Cu+2) transport via diffusion (extracellular to periplasm)
   Cu2+ [extracellular space] <=> Cu2+ [periplasm]
   Genes: WP_012673578.1 or WP_012673799.1

14. Ethanol transport via diffusion (extracellular to periplasm)
   Ethanol [extracellular space] <=> Ethanol [periplasm]
   Genes: WP_012673578.1 or WP_012673799.1

15. Iron (II) transport via diffusion (extracellular to periplasm)
   Fe2+ [extracellular space] <=> Fe2+ [periplasm]
   Genes: WP_012673578.1 or WP_012673799.1

16. Iron (III) transport via diffusion (extracellular to periplasm)
   Fe3+ [extracellular space] <=> Fe3+ [periplasm]
   Genes: WP_012673578.1 or WP_012673799.1

17. Formate transport via diffusion (extracellular to periplasm)
   Formate [extracellular space] <=> Formate [periplasm]
   Genes: WP_012673578.1 or WP_012673799.1

18. D-glucuronat transport via diffusion (extracellular to periplasm)
   D-Glucuronate [extracellular space] <=> D-Glucuronate [periplasm]
   Genes: WP_012673578.1 or WP_012673799.1

19. Glycolate transport via diffusion (extracellular to periplasm)
   Glycolate [extracellular space] <=> Glycolate [periplasm]

20. Glycerol transport via diffusion (extracellular to periplasm)
   Glycerol [extracellular space] <=> Glycerol [periplasm]
   Genes: WP_012673578.1 or WP_012673799.1

21. H2O transport via diffusion (extracellular to periplasm)
   H2O [extracellular space] <=> H2O [periplasm]
   Genes: WP_012673578.1 or WP_012673799.1 (can also be spontaneous)

22. Hydrogen transport via diffusion (extracellular to periplasm)
   H2 [extracellular space] <=> H2 [periplasm]
   Genes: WP_012673578.1 or WP_012673799.1

23. Proton transport via diffusion (extracellular to periplasm)
   H+ [extracellular space] <=> H+ [periplasm]
   Genes: WP_012673578.1 or WP_012673799.1

24. Hypoxanthine transport via diffusion (extracellular to periplasm)
   Hypoxanthine [extracellular space] <=> Hypoxanthine [periplasm]
   Genes: WP_012673578.1 or WP_012673799.1

25. L-isoleucine transport via diffusion (extracellular to periplasm)
   L-Isoleucine [extracellular space] <=> L-Isoleucine [periplasm]
   Genes: WP_012673578.1 or WP_012673799.1

26. Potassium transport via diffusion (extracellular to periplasm)
   Potassium [extracellular space] <=> Potassium [periplasm]
   Genes: WP_012673578.1 or WP_012673799.1

27. L-leucine transport via diffusion (extracellular to periplasm)
   L-Leucine [extracellular space] <=> L-Leucine [periplasm]
   Genes: WP_012673578.1 or WP_012673799.1

28. Methanol transport via diffusion (extracellular to periplasm)
   Methanol [extracellular space] <=> Methanol [periplasm]
   Genes: WP_012673578.1 or WP_012673799.1

29. Magnesium (Mg+2) transport via diffusion (extracellular to periplasm)
   Magnesium [extracellular space] <=> Magnesium [periplasm]
   Genes: WP_012673578.1 or WP_012673799.1

30. Manganese (Mn+2) transport via diffusion (extracellular to periplasm)
   Mn2+ [extracellular space] <=> Mn2+ [periplasm]
   Genes: WP_012673578.1 or WP_012673799.1

31. Nitrious oxide transport via diffusion (extracellular to periplasm)
   Nitrous oxide [extracellular space] <=> Nitrous oxide [periplasm]

32. Sodium transport via diffusion (extracellular to periplasm)
   Sodium [extracellular space] <=> Sodium [periplasm]
   Genes: WP_012673578.1 or WP_012673799.1

33. Ammonia transport via diffusion (extracellular to periplasm)
   Ammonium [extracellular space] <=> Ammonium [periplasm]
   Genes: WP_012673578.1 or WP_012673799.1 (can also be spontaneous)

34. Nickel transport via diffusion (extracellular to periplasm)
   Nickel [extracellular space] <=> Nickel [periplasm]
   Genes: WP_012673578.1 or WP_012673799.1

35. Nitrite transport via diffusion (extracellular to periplasm)
   Nitrite [extracellular space] <=> Nitrite [periplasm]
   Genes: WP_012673578.1 or WP_012673799.1

36. Nitrate transport via diffusion (extracellular to periplasm)
   Nitrate [extracellular space] <=> Nitrate [periplasm]
   Genes: WP_012673578.1 or WP_012673799.1

37. Phosphate transport via diffusion (extracellular to periplasm)
   Phosphate [extracellular space] <=> Phosphate [periplasm]
   Genes: WP_012673578.1 or WP_012673799.1

38. Propionate transport via diffusion
   Propionate (n-C3:0) [extracellular space] <=> Propionate (n-C3:0) [periplasm]
   Genes: WP_012673578.1 or WP_012673799.1

39. Putrescine transport via diffusion (extracellular to periplasm)
   Putrescine [extracellular space] <=> Putrescine [periplasm]

40. Pyruvate transport via diffusion (extracellular to periplasm)
   Pyruvate [extracellular space] <=> Pyruvate [periplasm]
   Genes: WP_012673578.1 or WP_012673799.1

41. Sulfate transport via diffusion (extracellular to periplasm)
   Sulfate [extracellular space] <=> Sulfate [periplasm]
   Genes: WP_012673578.1 or WP_012673799.1

42. L-valine transport via diffusion (extracellular to periplasm)
   L-Valine [extracellular space] <=> L-Valine [periplasm]
   Genes: WP_012673578.1 or WP_012673799.1

43. Zinc (Zn+2) transport via diffusion (extracellular to periplasm)
   Zinc [extracellular space] <=> Zinc [periplasm]
   Genes: WP_012673578.1 or WP_012673799.1

Genes: WP_012673578.1, WP_012673799.1, WP_012673972.1

Subsystem: Transport, Outer Membrane Porin